Flagellar assembly - Microbacterium azadirachtae
KEGG pathway maza02040
Organism: Microbacterium azadirachtae (Prokaryotes > Bacteria > Actinomycetota > Microbacterium)
Genes are placed on KEGG's reference pathway by orthology. The organism may not use every step.
Class: Cellular Processes > Cell motility

Genes
NFX31_14160: amino acid ABC transporter substrate-binding protein [K02424]
NFX31_09245: RNA polymerase sigma factor [K03086]
